Organism: Escherichia coli Nissle 1917
Source: ECOL316435-WGSCyc 22.0 (computationally predicted pathway/genome database)

Reaction steps:
1. a ubiquinone + succinate [in] => an ubiquinol + fumarate [in] (EC 1.3.5.1)
   enzyme: Succinate dehydrogenase cytochrome b-556 subunit, encoded by GNBM-1799
2. 8 H+ [in] + oxygen [in] + 2 ubiquinol => 2 H2O [in] + 2 ubiquinone + 8 H+ [out] (EC 1.10.3.10)
   enzyme: Cytochrome O ubiquinol oxidase subunit IV, encoded by GNBM-1547
   enzyme: Cytochrome O ubiquinol oxidase subunit III, encoded by GNBM-1548
   enzyme: Cytochrome O ubiquinol oxidase subunit I, encoded by GNBM-1549
   enzyme: Cytochrome O ubiquinol oxidase subunit II, encoded by GNBM-1550

Genes (5): GNBM-1799, GNBM-1547, GNBM-1548, GNBM-1549, GNBM-1550

This is the pathway succinate to cytochrome bo oxidase electron transfer

Identifier: PWY0-1329
Pathway class: Electron Transfer; Aerobic Respiration
Evidence: computational
